Beta-ketoadipate pathway in Azotobacter chroococcum NCIMB 8003

Class: Aromatic compound metabolism. Proteins placed by automatic annotation (unreviewed entries).

Sub-pathway: acetyl-CoA and succinyl-CoA from 3-oxoadipate
Step 1 of 2: 3-oxoadipate CoA-transferase (EC 2.8.3.6). Genes: pcaI (Achr_12030, A0A0C4WH69), pcaJ (Achr_12040, A0A0C4WKI6), Achr_25990 (A0A0C4WNC2), Achr_26000 (A0A0C4WUB4)
  3-oxoadipate + succinyl-CoA = 3-oxoadipyl-CoA + succinate [RHEA:12048]
